Organism: Chenopodium quinoa
Source: MapMan bin assignment (PLAZA 5.0)

Genes assigned to this bin (2):
- LOC110725674 (spliceosome-associated protein 49-like)
- LOC110739139 (spliceosome-associated protein 49-like)

MapMan bin: RNA processing > RNA surveillance > exosome complex > associated co-factor activities > Nuclear Exosome Targeting (NEXT) activation complex > component RBM7
Identifier: 16.4.1.2.3.2
Parent bin: RNA processing > RNA surveillance > exosome complex > associated co-factor activities > Nuclear Exosome Targeting (NEXT) activation complex
